L-methionine biosynthesis via de novo pathway in Acidomonas methanolica NBRC 104435

Class: Amino-acid biosynthesis. Proteins placed by automatic annotation (unreviewed entries).

Sub-pathway: L-homocysteine from O-succinyl-L-homoserine
Step 1 of 1. Genes: metZ (Amme_050_020, A0A023D4Y6)
  O-succinyl-L-homoserine + hydrogen sulfide = L-homocysteine + succinate [RHEA:27826]

Sub-pathway: L-homoserine from L-aspartate
Step 1 of 3: aspartate kinase (EC 2.7.2.4). Genes: Amme_133_002 (A0A023D8A4)
  L-aspartate + ATP = 4-phospho-L-aspartate + ADP [RHEA:23776]
Step 2 of 3: aspartate-semialdehyde dehydrogenase (EC 1.2.1.11). Genes: asd (Amme_046_014, A0A023D5P1)
  L-aspartate 4-semialdehyde + phosphate + NADP(+) = 4-phospho-L-aspartate + NADPH + H(+) [RHEA:24284]

Sub-pathway: L-methionine from L-homocysteine (MetE route)
Step 1 of 1: 5-methyltetrahydropteroyltriglutamate--homocysteine S-methyltransferase (EC 2.1.1.14). Genes: metE (Amme_114_015, A0A023D815)
  5-methyltetrahydropteroyltri-L-glutamate + L-homocysteine = tetrahydropteroyltri-L-glutamate + L-methionine [RHEA:21196]

Sub-pathway: L-methionine from L-homocysteine (MetH route)
Step 1 of 1: methionine synthase (EC 2.1.1.13). Genes: Amme_011_014 (A0A023D1G6)
  (6S)-5-methyl-5,6,7,8-tetrahydrofolate + L-homocysteine = (6S)-5,6,7,8-tetrahydrofolate + L-methionine [RHEA:11172]

Sub-pathway: O-acetyl-L-homoserine from L-homoserine
Step 1 of 1: homoserine O-acetyltransferase (EC 2.3.1.31). Genes: metXA (Amme_023_004, A0A023D3L4)
  L-homoserine + acetyl-CoA = O-acetyl-L-homoserine + CoA [RHEA:13701]

Not placed at a step:
Other members. Genes: Amme_116_006 (A0A023D981)
